One subsystem of EMBL GEMs Maricaulis maris MCS10, a genome-scale metabolic model of Maricaulis maris MCS10: 3 reactions and 2 genes.
The model file names no subsystems; reactions are grouped by the subsystem or pathway that their identifiers have in BiGG, VMH, KEGG or MetaCyc, so a group may be only a fragment of its pathway.

reaction | equation | compartment | EC | gene rule | PMID
Dihydroneopterin aldolase | Dihydroneopterin → Glycolaldehyde + 2 Amino 4 hydroxy 6 hydroxymethyl 7 8 dihydropteridine | cytosol | - | - | -
Dihydropteroate synthase | 4-Aminobenzoate + 2 Amino 4 hydroxy 6 hydroxymethyl 7 8 dihydropteridine → Dihydropteroate + H2O | cytosol | - | WP_011644347.1 | -
PABB | Chorismate + Ammonium → 4-amino-4-deoxychorismate + H2O | cytosol | 2.6.1.85 | WP_011642351.1 | -

Subsystem: Folate biosynthesis